# Drug metabolism - cytochrome P450 - Xenopus laevis (African clawed frog)
KEGG pathway xla00982
Organism: Xenopus laevis (African clawed frog) (Eukaryotes > Animals > Amphibians > Anura)
Derived from the reference map by orthology, which does not show that the pathway is active here.
Class: Metabolism > Xenobiotics biodegradation and metabolism

[Reactions]
* Morphine (BAN) => Morphine-3-glucuronide. Morphine + UDP-glucuronate <=> Morphine-3-glucuronide + UDP (R08262, EC 2.4.1.17). Catalysed by glucuronosyltransferase: ugt1a6.S (100037183), ugt1a1.L (108701409), ugt2a1.L (108711396).
* Morphine (BAN) => Morphine-6-glucuronide. Morphine + UDP-glucuronate <=> Morphine-6-glucuronide + UDP (R08263, EC 2.4.1.17). Catalysed by glucuronosyltransferase: ugt1a6.S, ugt1a1.L, ugt2a1.L.
* Codeine (USP) => Codeine-6-glucuronide. UDP-glucuronate + Codeine <=> UDP + Codeine-6-glucuronide (R08261, EC 2.4.1.17). Catalysed by glucuronosyltransferase: ugt1a6.S, ugt1a1.L, ugt2a1.L.
* Tamoxifen (INN) => Tamoxifen N-oxide. Tamoxifen + Oxygen + NADPH + H+ <=> Tamoxifen N-oxide + NADP+ + H2O (R08266, EC 1.14.13.8). Catalysed by dimethylaniline monooxygenase (N-oxide forming) / hypotaurine monooxygenase: fmo5.2.S (398813), fmo2.L (398930), fmo5.L (447211), fmo5.2.L (108714506), 108714414, fmo1.L (108714415), 108714416, 108714417, fmo3.S (108715678), fmo2.S (108715679), fmo3.L (447265), 494799.
* Aldophosphamide => 4-Glutathionyl cyclophosphamide. Aldophosphamide + Glutathione <=> 4-Glutathionyl cyclophosphamide + H2O (R08280, EC 2.5.1.18). Catalysed by glutathione S-transferase: mgst3.S (444764), mgst1.L (414684), gstm1.S (380534), gstt1.L (432297), 100036918, mgst3.L (495981), gsta4.S (734548), gsto1.L (431979), gsto2.L (100037104), XB5796436.L (100037213), gsta1.L (100036921), 108716906, gsta1.S (446920), gstt1l.2.L (779251), gsto1.S (495374), 108716035, mgst2.L (108699647), mgst2.S (108706060), 108696140, 108699671, XB5796436.S (108709596); prostaglandin-H2 D-isomerase / glutathione transferase: hpgds.S (379417), hpgds.L (398969); glutathione S-transferase kappa 1: gstk1.S (734753), gstk1.L (379895); glutathione S-transferase P: gstp1.L (398321), LOC101730710.L (121397248).
* Aldophosphamide => Alcophosphamide. Aldophosphamide + NADH + H+ <=> Alcophosphamide + NAD+ (R08281, EC 1.1.1.1). Catalysed by S-(hydroxymethyl)glutathione dehydrogenase / alcohol dehydrogenase: adh5.L (445841); alcohol dehydrogenase 1/7: adh1c.S (398993), adh6.L (432021), MGC83376 (444547), adh7.S (446738), adh1a.S (733285), adh4.L (379488), adh1b.L (432057), 108706741, adh6.S (108706912), adh1b.S (398377), adh1c.L (121403102).
* Aldophosphamide => Carboxyphosphamide. Aldophosphamide + NAD+ + H2O <=> Carboxyphosphamide + NADH + H+ (R08282, EC 1.2.1.5). Catalysed by aldehyde dehydrogenase (NAD(P)+): aldh3b1.L (447062), aldh3b2.L (108711844).
* Aldophosphamide => Carboxyphosphamide. Aldophosphamide + NADP+ + H2O <=> Carboxyphosphamide + NADPH + H+ (R08283, EC 1.2.1.5). Catalysed by aldehyde dehydrogenase (NAD(P)+): aldh3b1.L, aldh3b2.L.
* 2-Phenyl-1,3-propanediol monocarbamate => 3-Carbamoyl-2-phenylpropionaldehyde. 2-Phenyl-1,3-propanediol monocarbamate + NAD+ <=> 3-Carbamoyl-2-phenylpropionaldehyde + NADH + H+ (R08306, EC 1.1.1.1). Catalysed by S-(hydroxymethyl)glutathione dehydrogenase / alcohol dehydrogenase: adh5.L; alcohol dehydrogenase 1/7: adh1c.S, adh6.L, MGC83376, adh7.S, adh1a.S, adh4.L, adh1b.L, 108706741, adh6.S, adh1b.S, adh1c.L.
* 3-Carbamoyl-2-phenylpropionaldehyde => 3-Carbamoyl-2-phenylpropionic acid. 3-Carbamoyl-2-phenylpropionaldehyde + NAD+ + H2O <=> 3-Carbamoyl-2-phenylpropionic acid + NADH + H+ (R08307, EC 1.2.1.5). Catalysed by aldehyde dehydrogenase (NAD(P)+): aldh3b1.L, aldh3b2.L.
* 4-Hydroxy-5-phenyltetrahydro-1,3-oxazin-2-one => 5-Phenyl-1,3-oxazinane-2,4-dione. 4-Hydroxy-5-phenyltetrahydro-1,3-oxazin-2-one + NAD+ <=> 5-Phenyl-1,3-oxazinane-2,4-dione + NADH + H+ (R08310, EC 1.1.1.1). Catalysed by S-(hydroxymethyl)glutathione dehydrogenase / alcohol dehydrogenase: adh5.L; alcohol dehydrogenase 1/7: adh1c.S, adh6.L, MGC83376, adh7.S, adh1a.S, adh4.L, adh1b.L, 108706741, adh6.S, adh1b.S, adh1c.L.
* Didemethylcitalopram => Citalopram aldehyde. Didemethylcitalopram + H2O + Oxygen <=> Citalopram aldehyde + Ammonia + Hydrogen peroxide (R08348, EC 1.4.3.4). Catalysed by monoamine oxidase: maoa.L (495197), 108708197, maob.S (108709414), maoa.S (108709415), maob.L (446968).
* Citalopram aldehyde => Citalopram propionic acid. Citalopram aldehyde + H2O + Oxygen <=> Citalopram propionic acid + Hydrogen peroxide (R08349, EC 1.2.3.1). Catalysed by aldehyde oxidase: aox1.S (444490), 108701448, aox3.L (108701449), aox1.L (108701447).
* Demethylcitalopram => Citalopram aldehyde. Demethylcitalopram + Oxygen + H2O <=> Citalopram aldehyde + Methylamine + Hydrogen peroxide (R08347, EC 1.4.3.4). Catalysed by monoamine oxidase: maoa.L, 108708197, maob.S, maoa.S, maob.L.
* Citalopram (USP/INN) => Citalopram aldehyde. Citalopram + Oxygen + H2O <=> Citalopram aldehyde + Dimethylamine + Hydrogen peroxide (R08346, EC 1.4.3.4). Catalysed by monoamine oxidase: maoa.L, 108708197, maob.S, maoa.S, maob.L.

[Compounds on the reference map, across all species]
Acrolein; Morphine; Hydroxytamoxifen; Codeine; Chloroacetaldehyde; Carbamazepine; Ifosfamide; Lidocaine; Tamoxifen; Methadone; Valproic acid; Oxcarbazepine; 10-Hydroxycarbazepine; Dihydroxycarbazepine; Carbamazepine-10,11-epoxide; Felbamate; Citalopram; 4-Hydroxycyclophosphamide; 4-Ketocyclophosphamide; Aldophosphamide; Carboxyphosphamide; Phosphoramide mustard; Cyclophosphamide; Levomethadyl acetate; 2,6-Dimethylaniline; 4-Glutathionyl cyclophosphamide; Normorphine; alpha-Hydroxytamoxifen; Tamoxifen N-oxide; N-Desmethyltamoxifen; Endoxifen; N,N-Didesmethyltamoxifen; alpha-Hydroxy-N-desmethyltamoxifen; Dechloroethylcyclophosphamide; Alcophosphamide; Nornitrogen mustard; 4-Hydroxyifosfamide; 4-Ketoifosfamide; 2-Dechloroethylifosfamide; Aldoifosfamide; Carboxyifosfamide; Alcoifosfamide; Isophosphoramide mustard; 3-Hydroxylidocaine; Monoethylglycinexylidide; Glycinexylidide; 4-Hydroxy-2,6-dimethylaniline; 2-Amino-3-methylbenzoate; 3-Hydroxymonoethylglycinexylidide; Norcodeine; Codeine-6-glucuronide; Morphine-6-glucuronide; 2-Hydroxyfelbamate; p-Hydroxyfelbamate; 2-Phenyl-1,3-propanediol monocarbamate; 3-Carbamoyl-2-phenylpropionaldehyde; 3-Carbamoyl-2-phenylpropionic acid; Atropaldehyde; 4-Hydroxy-5-phenyltetrahydro-1,3-oxazin-2-one; 5-Phenyl-1,3-oxazinane-2,4-dione; 2-Hydroxycarbamazepine; 3-Hydroxycarbamazepine; 2,3-Dihydroxycarbamazepine; 2-Hydroxyiminostilbene; 2H-Dibenz[b,f]azepin-2-one; Carbamazepine-o-quinone; Citalopram N-oxide; Demethylcitalopram; Didemethylcitalopram; Citalopram propionic acid; Citalopram aldehyde; Morphine-3-glucuronide; 2-n-Propyl-4-pentenoic acid; 4-Hydroxyvalproic acid; 5-Hydroxyvalproic acid; 3-Hydroxyvalproic acid; 3-Oxovalproic acid; 2-n-Propyl-2-pentenoic acid; 2-n-Propyl-3-pentenoic acid; 2-n-Propyl-4-oxopentanoic acid; 2-Propyl-2,4-pentadienoic acid; 2-Propylsuccinic acid; 2-Propylglutaric acid; 2-Ethylidene-1,5-dimethyl-3,3-diphenylpyrrolidine; 2-Ethyl-5-methyl-3,3-diphenyl-1-pyrroline; L-alpha-Acetyl-N-normethadol; L-alpha-Acetyl-N,N-dinormethadol

[References]
* Kato R and Kamatari T (eds). [Drug Metabolism] (In Japanese) Tokyo Kagaku Dojin (2000)
* Gjerde J et al. Identification and quantification of tamoxifen and four metabolites in serum by liquid chromatography-tandem mass spectrometry. J Chromatogr A 1082:6-14 (2005) doi:10.1016/j.chroma.2005.01.004
* Buck MB et al. TGFbeta2 and TbetaRII are valid molecular biomarkers for the antiproliferative effects of tamoxifen and tamoxifen metabolites in breast cancer cells. Breast Cancer Res Treat 107:15-24 (2008) doi:10.1007/s10549-007-9526-7
* Rodriguez-Antona C and Ingelman-Sundberg M. Cytochrome P450 pharmacogenetics and cancer. Oncogene 25:1679-91 (2006) doi:10.1038/sj.onc.1209377
* Zhang J et al. Metabolism and transport of oxazaphosphorines and the clinical implications. Drug Metab Rev 37:611-703 (2005) doi:10.1080/03602530500364023
* Kosel M et al. In vitro metabolism of citalopram by monoamine oxidase B in human blood. Eur Neuropsychopharmacol 11:75-8 (2001) doi:10.1016/S0924-977X(00)00128-0
* Olesen OV and Linnet K. Studies on the stereoselective metabolism of citalopram by human liver microsomes and cDNA-expressed cytochrome P450 enzymes. Pharmacology 59:298-309 (1999) doi:10.1159/000028333
* Rochat B et al. Stereoselective biotransformation of the selective serotonin reuptake inhibitor citalopram and its demethylated metabolites by monoamine oxidases in human liver. Biochem Pharmacol 56:15-23 (1998) PMID:9698084
* David AW et al. Foye's Principles of Medicinal Chemistry (5th ed) Lippincott Williams & Wilkins (2002)
* Oda Y and Kharasch ED. Metabolism of methadone and levo-alpha-acetylmethadol (LAAM) by human intestinal cytochrome P450 3A4 (CYP3A4): potential contribution of intestinal metabolism to presystemic clearance and bioactivation. J Pharmacol Exp Ther 298:1021-32 (2001)
* Wang JS et al. Involvement of CYP1A2 and CYP3A4 in lidocaine N-deethylation and 3-hydroxylation in humans. Drug Metab Dispos 28:959-65 (2000)
* Dieckhaus CM et al. Mechanisms of idiosyncratic drug reactions: the case of felbamate. Chem Biol Interact 142:99-117 (2002) doi:10.1016/S0009-2797(02)00057-1
* Pearce RE et al. Pathways of carbamazepine bioactivation in vitro. III. The role of human cytochrome P450 enzymes in the formation of 2,3-dihydroxycarbamazepine. Drug Metab Dispos 36:1637-49 (2008) doi:10.1124/dmd.107.019562
* Pearce RE et al. Pathways of carbamazepine bioactivation in vitro I. Characterization of human cytochromes P450 responsible for the formation of 2- and 3-hydroxylated metabolites. Drug Metab Dispos 30:1170-9 (2002) doi:10.1124/dmd.30.11.1170
* Kumar S et al. Disposition of valproic acid in maternal, fetal, and newborn sheep. II: metabolism and renal elimination. Drug Metab Dispos 28:857-64 (2000)
* Bernad T and Joachim M. Hydrolysis in Drug and Prodrug Metabolism: Chemistry, Biochemistry, and Enzymology Wiley-VCH (2003)
